Vitamin B2 metabolism in Clostridium chauvoei JF4335
Subsystem of AGORA2 Clostridium chauvoei JF4335, a genome-scale metabolic model of Clostridium chauvoei JF4335, version 2.01. It holds 10 reactions and 10 genes.

- D-ribulose 5-phosphate(2-) → 3,4-dihydroxy-2-butanone 4-phosphate + Formate + H+ in the cytosol. 3,4-Dihydroxy-2-butanone-4-phosphate synthase (EC 4.1.99.12), encoded by CCH01_RS08185 and CCH01_RS08185.
- 4-(1-D-Ribitylamino)-5-aminouracil + 3,4-dihydroxy-2-butanone 4-phosphate → 6,7-Dimethyl-8-(1-D-ribityl)lumazine + 2 H2O + phosphate in the cytosol. riboflavin synthase (EC 2.5.1.9), encoded by CCH01_RS08175.
- 2 6,7-Dimethyl-8-(1-D-ribityl)lumazine → 4-(1-D-Ribitylamino)-5-aminouracil + Riboflavin in the cytosol. riboflavin synthase (EC 2.5.1.9), encoded by CCH01_RS08190.
- ATP + Riboflavin → ADP + FMN + H+ in the cytosol. Riboflavin Kinase (EC 2.7.1.26), encoded by CCH01_RS06105 and CCH01_RS06105.
- ATP + FMN + H+ → FAD + Diphosphate in the cytosol. FMN Adenylyltransferase (EC 2.7.7.2), encoded by CCH01_RS06105 and CCH01_RS06105.
- GTP + 3 H2O → 2,5-Diamino-6-hydroxy-4-(5-phosphoribosylamino)-pyrimidine + Formate + 2 H+ + Diphosphate in the cytosol. GTP cyclohydrolase II (EC 3.5.4.25), encoded by CCH01_RS08185.
- 2,5-Diamino-6-hydroxy-4-(5-phosphoribosylamino)-pyrimidine + H2O + H+ → 5-Amino-6-(5-phosphoribosylamino)uracil + Ammonium in the cytosol. diaminohydroxyphosphoribosylaminopyrimidine deaminase (EC 3.5.4.26), encoded by CCH01_RS08195 and CCH01_RS08195.
- 5-Amino-6-(5-phosphoribosylamino)uracil + H+ + NADPH → 5-Amino-6-(5-phosphoribitylamino)uracil + NADP+ in the cytosol. 5-amino-6-(5-phosphoribosylamino)uracil reductase (EC 1.1.1.193), encoded by CCH01_RS08195.
- ATP + GTP → AMP + Guanosine 3-diphosphate 5-triphosphate + H+ in the cytosol. GTP diphosphokinase (EC 2.7.6.5), encoded by CCH01_RS08070 or CCH01_RS03100.
- H2O + NMN → phosphate + N-Ribosylnicotinamide in the cytosol. 5-Nucleotidase (dTMP) (EC 3.1.3.35, 3.1.3.5, 3.1.3.89), encoded by CCH01_RS08220 or CCH01_RS09040 or CCH01_RS03200.